Pathway: Starch and sucrose metabolism - Silene latifolia (white campion)
KEGG pathway slaf00500
Organism: Silene latifolia (white campion) (Eukaryotes > Plants > Eudicots > Pink family)
The steps and any description are KEGG's general ones. This genome's genes are matched to them by orthology.
Only part of this genome's gene assignments is listed here.
Class: Metabolism > Carbohydrate metabolism

## Glycogen biosynthesis, glucose-1P => glycogen/starch (module M00854, complete in this genome)
Step 1: D-Glucose 1-phosphate => UDP-glucose. UTP + D-Glucose 1-phosphate <=> Diphosphate + UDP-glucose (R00289, EC 2.7.7.9). Catalysed by UTP--glucose-1-phosphate uridylyltransferase: 141619712.
Step 2: UDP-glucose => Amylose. Reaction R00292.
Step 3: From the substrate of step 1: D-Glucose 1-phosphate => ADP-glucose. Reaction R00948.
Step 4: ADP-glucose => Amylose. ADP-glucose + Amylose <=> ADP + Amylose (R02421, EC 2.4.1.21). Catalysed by starch synthase: 141606414.
Step 5: Amylose <=> Starch (R02110, EC 2.4.1.18). Catalysed by 1,4-alpha-glucan branching enzyme: 141646831.

## Glycogen degradation, glycogen => glucose-6P (module M00855, partly present)
Step 1: Starch => D-Glucose 1-phosphate. Starch + Orthophosphate <=> Amylose + D-Glucose 1-phosphate (R02111, EC 2.4.1.1). Catalysed by glycogen phosphorylase: 141622911, 141644109; 4-alpha-glucanotransferase: 141586804.
Step 2: D-Glucose 1-phosphate <=> D-Glucose 6-phosphate (R08639, EC 5.4.2.2). Catalysed by phosphoglucomutase: 141643897.

## Further reactions
  D-Glucose => D-Glucose 6-phosphate. ATP + D-Glucose <=> ADP + D-Glucose 6-phosphate (R00299, EC 2.7.1.1). Catalysed by hexokinase: 141657809.
  alpha,alpha-Trehalose => D-Glucose. alpha,alpha-Trehalose + H2O <=> 2 D-Glucose (R00010, EC 3.2.1.28). Catalysed by alpha,alpha-trehalase: 141652420.
  D-Glucose 6-phosphate <=> D-Fructose 6-phosphate (R00771, EC 5.3.1.9). Catalysed by glucose-6-phosphate isomerase: 141639344.
  UDP-glucose + D-Glucose 6-phosphate => alpha,alpha'-Trehalose 6-phosphate. UDP-glucose + alpha-D-Glucose 6-phosphate <=> UDP + alpha,alpha'-Trehalose 6-phosphate (R02737, EC 2.4.1.15). Catalysed by trehalose 6-phosphate synthase/phosphatase: 141597209, 141627283.
  alpha,alpha'-Trehalose 6-phosphate => alpha,alpha-Trehalose. alpha,alpha'-Trehalose 6-phosphate + H2O <=> alpha,alpha-Trehalose + Orthophosphate (R02778, EC 3.1.3.12). Catalysed by trehalose 6-phosphate phosphatase: 141586886; trehalose 6-phosphate synthase/phosphatase: 141597209, 141627283.
  Cellobiose => D-Glucose. Cellobiose + H2O <=> 2 D-Glucose (R00306, EC 3.2.1.21). Catalysed by beta-glucosidase: 141591946; beta-glucosidase: 141637522, 141637559; beta-glucosidase: 141595968.
  Cellulose => Cellodextrin. Cellulose + H2O <=> Cellulose + Cellodextrin (R11307, EC 3.2.1.4). Catalysed by endoglucanase: 141619962, 141622244, 141641345, 141658441.
  Cellodextrin => Cellobiose + D-Glucose. Cellodextrin + (n-2) H2O <=> (n-2) D-Glucose + Cellobiose (R02887, EC 3.2.1.21). Catalysed by beta-glucosidase: 141591946; beta-glucosidase: 141637522, 141637559; beta-glucosidase: 141595968.
  Cellodextrin <=> Cellobiose (R11308, EC 3.2.1.4). Catalysed by endoglucanase: 141619962, 141622244, 141641345, 141658441.
  Starch <=> Dextrin + Maltose (R02112, EC 3.2.1.1, 3.2.1.2). Catalysed by alpha-amylase: 141613034, 141646381; beta-amylase: 141592787, 141596673.
  Maltose => D-Glucose + Amylose. Amylose + n D-Glucose <=> n Maltose (R05196, EC 2.4.1.25). Catalysed by 4-alpha-glucanotransferase: 141586804.
  Maltodextrin => Maltose. Maltodextrin + H2O <=> Maltose (R11262, EC 3.2.1.1, 3.2.1.2). Catalysed by alpha-amylase: 141613034, 141646381; beta-amylase: 141592787, 141596673.
  D-Fructose => D-Fructose 6-phosphate. ATP + D-Fructose <=> ADP + D-Fructose 6-phosphate (R00760, EC 2.7.1.1, 2.7.1.4). Catalysed by hexokinase: 141657809; fructokinase: 141607315, 141618792.
  1,3-beta-D-Glucan => D-Glucose. 1,3-beta-D-Glucan + H2O <=> D-Glucose + 1,3-beta-D-Glucan (R00308, EC 3.2.1.39). Catalysed by glucan endo-1,3-beta-glucosidase 4: 141657887.
  beta-D-Glucoside => D-Glucose. beta-D-Glucoside + H2O <=> D-Glucose + ROH (R03527, EC 3.2.1.21). Catalysed by beta-glucosidase: 141591946; beta-glucosidase: 141637522, 141637559; beta-glucosidase: 141595968.

## Modules complete in this genome
  Glycogen biosynthesis, glucose-1P => glycogen/starch (M00854)
